Butanoate metabolism - Nocardia tengchongensis
KEGG pathway ntc00650
Organism: Nocardia tengchongensis (Prokaryotes > Bacteria > Actinomycetota > Nocardia)
Projected from a reference pathway through KEGG orthologs, so not all of it need apply to this organism.
Class: Metabolism > Carbohydrate metabolism

[GABA (gamma-Aminobutyrate) shunt (module M00027, complete in this genome)]
1) L-Glutamate => 4-Aminobutanoate. L-Glutamate <=> 4-Aminobutanoate + CO2 (R00261, EC 4.1.1.15). Catalysed by glutamate decarboxylase: KHQ06_03230.
2) 4-Aminobutanoate <=> Succinate semialdehyde. 4-Aminobutanoate + 2-Oxoglutarate <=> Succinate semialdehyde + L-Glutamate (R01648, EC 2.6.1.19). Catalysed by 4-aminobutyrate aminotransferase / (S)-3-amino-2-methylpropionate transaminase / 5-aminovalerate transaminase: gabT (KHQ06_29830).
3) Succinate semialdehyde => Succinate. Succinate semialdehyde + NAD+ + H2O <=> Succinate + NADH + H+ (R00713, EC 1.2.1.16). Catalysed by succinate-semialdehyde dehydrogenase / glutarate-semialdehyde dehydrogenase: KHQ06_07795, KHQ06_10290, KHQ06_23120. Alternatively: Succinate semialdehyde + NADP+ + H2O <=> Succinate + NADPH + H+ (R00714, EC 1.2.1.16, 1.2.1.79). Catalysed by succinate-semialdehyde dehydrogenase / glutarate-semialdehyde dehydrogenase: KHQ06_07795, KHQ06_10290, KHQ06_23120.

[Ketone body biosynthesis, acetyl-CoA => acetoacetate/3-hydroxybutyrate/acetone (module M00088, partly present)]
1) Acetyl-CoA <=> Acetoacetyl-CoA. 2 Acetyl-CoA <=> CoA + Acetoacetyl-CoA (R00238, EC 2.3.1.9). Catalysed by acetyl-CoA C-acetyltransferase: KHQ06_03455, KHQ06_03555, KHQ06_04795, KHQ06_05455, KHQ06_07380, KHQ06_11515, KHQ06_37955.
2) Acetoacetyl-CoA + Acetyl-CoA => (S)-3-Hydroxy-3-methylglutaryl-CoA. Reaction R01978. No gene is listed for this step.
3) (S)-3-Hydroxy-3-methylglutaryl-CoA => Acetoacetate + Acetyl-CoA. (S)-3-Hydroxy-3-methylglutaryl-CoA <=> Acetyl-CoA + Acetoacetate (R01360, EC 4.1.3.4). Catalysed by hydroxymethylglutaryl-CoA lyase: KHQ06_12630.
4) Acetoacetate <=> (R)-3-Hydroxybutanoate. (R)-3-Hydroxybutanoate + NAD+ <=> Acetoacetate + NADH + H+ (R01361, EC 1.1.1.30). Catalysed by 3-hydroxybutyrate dehydrogenase: KHQ06_30725.
5) From the product of step 3: Acetoacetate => Acetone. Reaction R01366. No gene is listed for this step.

[Further reactions]
* Acetoacetate <=> Acetoacetyl-CoA. Succinyl-CoA + Acetoacetate <=> Succinate + Acetoacetyl-CoA (R00410, EC 2.8.3.5). Catalysed by 3-oxoacid CoA-transferase subunit A: KHQ06_16025; 3-oxoacid CoA-transferase subunit B: KHQ06_16020.
* Acetoacetate => Acetoacetyl-CoA. ATP + Acetoacetate + CoA <=> AMP + Diphosphate + Acetoacetyl-CoA (R01357, EC 6.2.1.16). Catalysed by acetoacetyl-CoA synthetase: KHQ06_09905, KHQ06_24180, KHQ06_30720.
* Propan-2-ol <=> Acetone. Propan-2-ol + NAD+ <=> Acetone + NADH + H+ (R10703, EC 1.1.1.-). Catalysed by alcohol dehydrogenase: KHQ06_23620.
* Succinate <=> Fumarate. Quinone + Succinate <=> Hydroquinone + Fumarate (R02164, EC 1.3.5.1). Catalysed by succinate dehydrogenase flavoprotein subunit: KHQ06_00765, KHQ06_05465, KHQ06_13685; succinate dehydrogenase iron-sulfur subunit: KHQ06_00770, KHQ06_05470; succinate dehydrogenase cytochrome b subunit: sdhC (KHQ06_00755); succinate dehydrogenase membrane anchor subunit: KHQ06_00760.
* Pyruvate => (S)-2-Acetolactate. (S)-2-Acetolactate + CO2 <=> 2 Pyruvate (R00226, EC 2.2.1.6). Catalysed by acetolactate synthase I/II/III large subunit: KHQ06_05035, KHQ06_34270, KHQ06_37455; acetolactate synthase I/III small subunit: ilvN (KHQ06_34265).
* Pyruvate => Acetyl-CoA. 2 Reduced ferredoxin + Acetyl-CoA + CO2 + 2 H+ <=> 2 Oxidized ferredoxin + Pyruvate + CoA (R01196, EC 1.2.7.11). Catalysed by 2-oxoglutarate/2-oxoacid ferredoxin oxidoreductase subunit alpha: KHQ06_28800; 2-oxoglutarate/2-oxoacid ferredoxin oxidoreductase subunit beta: KHQ06_28795.
* Butanal => Butanoyl-CoA. Butanal + CoA + NAD+ <=> Butanoyl-CoA + NADH + H+ (R01172, EC 1.2.1.10). Catalysed by acetaldehyde dehydrogenase: KHQ06_03700, KHQ06_23925.
* Crotonoyl-CoA <=> (S)-3-Hydroxybutanoyl-CoA. (S)-3-Hydroxybutanoyl-CoA <=> Crotonoyl-CoA + H2O (R03026, EC 4.2.1.17). Catalysed by enoyl-CoA hydratase: KHQ06_00230, KHQ06_34705; 3-hydroxyacyl-CoA dehydrogenase / enoyl-CoA hydratase / 3-hydroxybutyryl-CoA epimerase: KHQ06_07385.
* (S)-3-Hydroxybutanoyl-CoA <=> Acetoacetyl-CoA. (S)-3-Hydroxybutanoyl-CoA + NAD+ <=> Acetoacetyl-CoA + NADH + H+ (R01975, EC 1.1.1.35). Catalysed by 3-hydroxyacyl-CoA dehydrogenase / enoyl-CoA hydratase / 3-hydroxybutyryl-CoA epimerase: KHQ06_07385.
* (S)-3-Hydroxybutanoyl-CoA <=> Acetoacetyl-CoA. (S)-3-Hydroxybutanoyl-CoA + NADP+ <=> Acetoacetyl-CoA + NADPH + H+ (R01976, EC 1.1.1.157). Catalysed by 3-hydroxybutyryl-CoA dehydrogenase: KHQ06_11295, KHQ06_37175.
* (S)-3-Hydroxybutanoyl-CoA <=> (R)-3-Hydroxybutanoyl-CoA (R03276, EC 5.1.2.3). Catalysed by 3-hydroxyacyl-CoA dehydrogenase / enoyl-CoA hydratase / 3-hydroxybutyryl-CoA epimerase: KHQ06_07385.
* (R)-3-Hydroxybutanoyl-CoA <=> Poly-beta-hydroxybutyrate. n (R)-3-Hydroxybutanoyl-CoA <=> Poly-beta-hydroxybutyrate + n CoA (R04254, EC 2.3.1.304). Catalysed by poly[(R)-3-hydroxyalkanoate] polymerase subunit PhaC: KHQ06_13100.

[Compounds on the reference map, across all species]
Pyruvate; Acetyl-CoA; L-Glutamate; 2-Oxoglutarate; Succinate; Succinyl-CoA; Fumarate; Methanol; Butanoyl-CoA; Acetoacetate; Acetone; Succinate semialdehyde; Butanoic acid; Acetoacetyl-CoA; 4-Aminobutanoate; (S)-3-Hydroxy-3-methylglutaryl-CoA; (R)-Malate; Diacetyl; (R)-Acetoin; Crotonoyl-CoA; 4-Hydroxybutanoic acid; (R)-3-Hydroxybutanoate; (S)-3-Hydroxybutanoyl-CoA; Maleic acid; Butanal; (S)-Acetoin; Propan-2-ol; Vinylacetyl-CoA; Glutaconyl-1-CoA; Butanoylphosphate; 2-Hydroxyglutarate; (R,R)-Butane-2,3-diol; (S,S)-Butane-2,3-diol; 2-Hydroxyglutaryl-CoA; (R)-3-Hydroxybutanoyl-CoA; (R)-3-((R)-3-Hydroxybutanoyloxy)butanoate; (S)-2-Acetolactate; 1-Butanol; Poly-beta-hydroxybutyrate; 3-Butynoate; 3-Butyn-1-al; 3-Butyn-1-ol; 4-Hydroxybutyryl-CoA; Methyl acetate; meso-2,3-Butanediol; Propane; Butane

[Modules complete in this genome]
* GABA (gamma-Aminobutyrate) shunt (M00027)

[Related pathways]
* Glycolysis / Gluconeogenesis; Citrate cycle (TCA cycle); Alanine, aspartate and glutamate metabolism; Arginine and proline metabolism; Pyruvate metabolism; Vitamin B6 metabolism; Biosynthesis of type II polyketide backbone
